Cysteine Metabolism in Sphingopyxis indica DS15
Subsystem of EMBL GEMs Sphingopyxis indica DS15, a genome-scale metabolic model of Sphingopyxis indica DS15. It holds 13 reactions and 22 genes.
The model file names no subsystems; reactions are grouped by the subsystem or pathway that their identifiers have in BiGG, VMH, KEGG or MetaCyc, so a group may be only a fragment of its pathway.

1. Alanyl aminopeptidase (cys-gly) (AMPTASECG), EC 3.4.13.18
   Cys-Gly + H2O -> L-Cysteine + Glycine  (cytosol)
   Genes: WP_089214567.1 or WP_089214860.1 or WP_089215704.1 or WP_089216850.1 or WP_089217201.1

2. Cysteine synthase  Thiosulfate (AHSERL4), EC 2.5.1.47, 2.5.1.49, 4.2.99.8
   O-Acetyl-L-serine + Reduced thioredoxin + Thiosulfate <-> Acetate + L-Cysteine + H+ + Sulfite + Oxidized thioredoxin  (cytosol)
   Genes: WP_089214675.1

3. Cysteine Desulfhydrase (CYSDS), EC 4.4.1.8
   L-Cysteine + H2O -> Hydrogen sulfide + Ammonium + Pyruvate  (cytosol)
   Genes: WP_089214854.1 or WP_089216842.1

4. Cysteine synthase (CYSS), EC 2.5.1.65
   O-Acetyl-L-serine + Hydrogen sulfide -> Acetate + L-Cysteine + H+  (cytosol)
   Genes: WP_089214675.1 or WP_089215065.1

5. Cysteine desulfurase (CYSDSF)
   L-Cysteine -> L-Alanine + Sulfur  (cytosol)
   Genes: WP_089217201.1

6. Cysteine synthase (CYSS_2), EC 2.5.1.47, 2.5.1.65
   O-Acetyl-L-serine + Hydrogen sulfide -> Acetate + L-Cysteine  (cytosol)
   Genes: WP_089214675.1

7. Sulfate adenyltransferase (SADT2), EC 2.7.7.4
   ATP + GTP + H2O + Sulfate -> Adenosine 5'-phosphosulfate + GDP + Phosphate + Diphosphate  (cytosol)
   Genes: WP_089216047.1 or (WP_089214461.1 and WP_089215272.1)

8. Adenylyl-sulfate kinase (ADSK), EC 2.7.1.25
   Adenosine 5'-phosphosulfate + ATP -> ADP + H+ + 3'-Phosphoadenylyl sulfate  (cytosol)
   Genes: WP_089214048.1

9. Phosphoadenylyl-sulfate reductase (thioredoxin) (PAPSR), EC 1.8.4.8
   3'-Phosphoadenylyl sulfate + Reduced thioredoxin -> 2 H+ + Adenosine 3',5'-bisphosphate + Sulfite + Oxidized thioredoxin  (cytosol)
   Genes: WP_089214770.1 or WP_089215207.1

10. 3',5'-bisphosphate nucleotidase (BPNT), EC 3.1.3.7
   H2O + Adenosine 3',5'-bisphosphate -> AMP + Phosphate  (cytosol)
   Genes: WP_089214464.1 or WP_089215690.1 or WP_089217040.1

11. Phosphoadenylyl-sulfate reductase (glutaredoxin) (PAPSR2), EC 1.8.4.8
   Glutaredoxin (reduced) + 3'-Phosphoadenylyl sulfate -> Glutaredoxin (oxidized) + 2 H+ + Adenosine 3',5'-bisphosphate + Sulfite  (cytosol)
   Genes: WP_089214921.1 or WP_089216408.1

12. Serine O-acetyltransferase (SERAT), EC 2.3.1.30
   Acetyl-CoA + L-Serine <-> O-Acetyl-L-serine + Coenzyme A  (cytosol)
   Genes: WP_089217477.1

13. O-acetyl-L-serine sulfhydrylase (SLCYSS), EC 2.5.1.47
   O-Acetyl-L-serine + Thiosulfate -> Acetate + S-Sulfo-L-cysteine  (cytosol)
   Genes: WP_089214675.1 or WP_089216532.1